Pantothenate and CoA biosynthesis - Salinarchaeum sp. Harcht-Bsk1
KEGG pathway sali00770
Organism: Salinarchaeum sp. Harcht-Bsk1 (Prokaryotes > Archaea > Methanobacteriota > Salinarchaeum)
Derived from the reference map by orthology, which does not show that the pathway is active here.
Class: Metabolism > Metabolism of cofactors and vitamins

Coenzyme A biosynthesis, archaea, 2-oxoisovalerate => 4-phosphopantoate => CoA (module M00914, complete in this genome):
1) 3-Methyl-2-oxobutanoic acid => 2-Dehydropantoate. 5,10-Methylenetetrahydrofolate + 3-Methyl-2-oxobutanoic acid + H2O <=> Tetrahydrofolate + 2-Dehydropantoate (R01226, EC 2.1.2.11). Catalysed by 3-methyl-2-oxobutanoate hydroxymethyltransferase: panB (L593_11935).
2) 2-Dehydropantoate <=> (R)-Pantoate. (R)-Pantoate + NADP+ <=> 2-Dehydropantoate + NADPH + H+ (R02472, EC 1.1.1.169). Catalysed by 2-dehydropantoate 2-reductase: L593_08310.
3) (R)-Pantoate => (R)-4-Phosphopantoate. ATP + (R)-Pantoate <=> ADP + (R)-4-Phosphopantoate (R09378, EC 2.7.1.169). Catalysed by pantoate kinase: L593_09575.
4) (R)-4-Phosphopantoate => D-4'-Phosphopantothenate. ATP + (R)-4-Phosphopantoate + beta-Alanine <=> AMP + Diphosphate + D-4'-Phosphopantothenate (R09379, EC 6.3.2.36). Catalysed by 4-phosphopantoate---beta-alanine ligase: L593_09565.
5) D-4'-Phosphopantothenate => (R)-4'-Phosphopantothenoyl-L-cysteine. CTP + D-4'-Phosphopantothenate + L-Cysteine <=> CMP + Diphosphate + (R)-4'-Phosphopantothenoyl-L-cysteine (R04231, EC 6.3.2.5). Catalysed by phosphopantothenoylcysteine decarboxylase / phosphopantothenate---cysteine ligase: L593_00725.
6) (R)-4'-Phosphopantothenoyl-L-cysteine => Pantetheine 4'-phosphate. (R)-4'-Phosphopantothenoyl-L-cysteine <=> Pantetheine 4'-phosphate + CO2 (R03269, EC 4.1.1.36). Catalysed by phosphopantothenoylcysteine decarboxylase / phosphopantothenate---cysteine ligase: L593_00725.
7) Pantetheine 4'-phosphate <=> Dephospho-CoA. ATP + Pantetheine 4'-phosphate <=> Diphosphate + Dephospho-CoA (R03035, EC 2.7.7.3). Catalysed by pantetheine-phosphate adenylyltransferase: L593_10170.
8) Dephospho-CoA => CoA. GTP + Dephospho-CoA <=> GDP + CoA (R12608, EC 2.7.1.237). Catalysed by GTP-dependent dephospho-CoA kinase: L593_13905.

Pantothenate biosynthesis, valine/L-aspartate => pantothenate (module M00119, partly present):
1) L-Valine <=> 3-Methyl-2-oxobutanoic acid. L-Valine + 2-Oxoglutarate <=> 3-Methyl-2-oxobutanoic acid + L-Glutamate (R01214, EC 2.6.1.42). Catalysed by branched-chain amino acid aminotransferase: L593_07375, L593_13090.
2) 3-Methyl-2-oxobutanoic acid => 2-Dehydropantoate. Reaction R01226 (panB), as in step 1 of module M00914.
3) 2-Dehydropantoate <=> (R)-Pantoate. Reaction R02472 (L593_08310), as in step 2 of module M00914.
4) New starting compound: L-Aspartate => beta-Alanine. L-Aspartate <=> beta-Alanine + CO2 (R00489, EC 4.1.1.11). Catalysed by tyrosine decarboxylase / aspartate 1-decarboxylase: L593_04020.
5) (R)-Pantoate + beta-Alanine => Pantothenate. Reaction R02473. No gene is listed for this step.

Further reactions:
* 3-Aminopropanal => beta-Alanine. 3-Aminopropanal + NAD+ + H2O <=> beta-Alanine + NADH + H+ (R00904, EC 1.2.1.3). Catalysed by aldehyde dehydrogenase (NAD+): L593_01005, L593_01155, L593_02430.
* Pyruvate => (S)-2-Acetolactate. (S)-2-Acetolactate + CO2 <=> 2 Pyruvate (R00226, EC 2.2.1.6). Catalysed by acetolactate synthase I/II/III large subunit: L593_00800, L593_02455, L593_12270; acetolactate synthase I/III small subunit: L593_00795.
* (S)-2-Acetolactate => (R)-2,3-Dihydroxy-3-methylbutanoate. (R)-2,3-Dihydroxy-3-methylbutanoate + NADP+ <=> (S)-2-Acetolactate + NADPH + H+ (R04439, EC 1.1.1.86). Catalysed by ketol-acid reductoisomerase: L593_00790.
* (R)-2,3-Dihydroxy-3-methylbutanoate => 3-Methyl-2-oxobutanoic acid. (R)-2,3-Dihydroxy-3-methylbutanoate <=> 3-Methyl-2-oxobutanoic acid + H2O (R04441, EC 4.2.1.9). Catalysed by dihydroxy-acid dehydratase: L593_09245.

Modules complete in this genome:
* Valine/isoleucine biosynthesis, pyruvate => valine / 2-oxobutanoate => isoleucine (M00019)
* Coenzyme A biosynthesis, archaea, 2-oxoisovalerate => 4-phosphopantoate => CoA (M00914)
